Target: Zfp704
Organism: Rattus norvegicus (translated from human by orthology)
Evidence: text mining, prediction, high-throughput screens or automatic expansion of pathway diagrams; not curated as such by hand
Identifier: A0A0G2K951

Text-mined or predicted regulation:
1. Transcription factors without a cited paper, each regulates transcription of Zfp704: A0A8I5ZMQ8, E2f4, Egr1, Fos, Foxa1, Foxp1, Gata2, Gata3, Hnf4a, Prdm14, Tal1, Tfap2c [PAZAR, DoRothEA confidence D]; A6HC66, A6JX14, Clock, Erg, Meis1 [ReMap, DoRothEA confidence D]; Mitf [ARACNe-GTEx, PAZAR, ReMap, DoRothEA confidence B]